Cholesterol metabolism in Alistipes onderdonkii ERR2221102
Subsystem of AGORA2 Alistipes onderdonkii ERR2221102, a genome-scale metabolic model of Alistipes onderdonkii ERR2221102, version 2.01. It holds 4 reactions and 2 genes.

1. Dimethylallyltranstransferase (DMATT), EC 2.5.1.1
   Dimethylallyl diphosphate + Isopentenyl diphosphate => Geranyl diphosphate + Diphosphate  (cytosol)
   Genes: ERR2221102.contigs.RAST.CDS.2229 and unknown genes

2. Geranyltranstransferase (GRTT), EC 2.5.1.10
   Geranyl diphosphate + Isopentenyl diphosphate => Farnesyl diphosphate + Diphosphate  (cytosol)
   Genes: unknown genes and ERR2221102.contigs.RAST.CDS.2229

3. Farnesyltranstransferase (FRTT), EC 2.5.1.29
   Farnesyl diphosphate + Isopentenyl diphosphate => 2-trans,6-trans,10-trans-geranylgeranyl diphosphate(3-) + Diphosphate  (cytosol)
   Genes: ERR2221102.contigs.RAST.CDS.2229

4. Farnesyltranstransferase (Trans, Trans, Cis-Geranylgeranyl Diphosphate-Generating) (FT), EC 2.5.1.-
   Farnesyl diphosphate + Isopentenyl diphosphate => Diphosphate + trans,trans,cis-Geranylgeranyl diphosphate  (cytosol)
   Genes: ERR2221102.contigs.RAST.CDS.1440

Genes: ERR2221102.contigs.RAST.CDS.2229, ERR2221102.contigs.RAST.CDS.1440